Organism: Oidiodendron maius Zn. Proteins placed by automatic annotation (unreviewed entries).

Sub-pathway: chorismate from D-erythrose 4-phosphate and phosphoenolpyruvate
Step 1 of 7: 3-deoxy-7-phosphoheptulonate synthase (EC 2.5.1.54). Genes: OIDMADRAFT_120783 (A0A0C3H290)
  D-erythrose 4-phosphate + phosphoenolpyruvate + H2O = 7-phospho-2-dehydro-3-deoxy-D-arabino-heptonate + phosphate [RHEA:14717]
Step 6 of 7: 3-phosphoshikimate 1-carboxyvinyltransferase (EC 2.5.1.19); 3-dehydroquinate synthase (EC 4.2.3.4); 3-dehydroquinate dehydratase (EC 4.2.1.10); shikimate dehydrogenase (NADP(+)) (EC 1.1.1.25); shikimate kinase (EC 2.7.1.71). Genes: OIDMADRAFT_123541 (A0A0C3GZQ9), OIDMADRAFT_53028 (A0A0C3HLM9)
  3-phosphoshikimate + phosphoenolpyruvate = 5-O-(1-carboxyvinyl)-3-phosphoshikimate + phosphate [RHEA:21256]
  7-phospho-2-dehydro-3-deoxy-D-arabino-heptonate = 3-dehydroquinate + phosphate [RHEA:21968]
  3-dehydroquinate = 3-dehydroshikimate + H2O [RHEA:21096]
  shikimate + NADP(+) = 3-dehydroshikimate + NADPH + H(+) [RHEA:17737]
  shikimate + ATP = 3-phosphoshikimate + ADP + H(+) [RHEA:13121]
Step 7 of 7: chorismate synthase (EC 4.2.3.5). Genes: OIDMADRAFT_178881 (A0A0C3DMJ8), OIDMADRAFT_106398 (A0A0C3GYD8)
  5-O-(1-carboxyvinyl)-3-phosphoshikimate = chorismate + phosphate [RHEA:21020]

Not placed at a step:
Other members. Genes: OIDMADRAFT_71617 (A0A0C3CLS8), OIDMADRAFT_194740 (A0A0C3CZ48)

Pathway: chorismate biosynthesis (metabolic intermediate biosynthesis) in Oidiodendron maius Zn.
